MapMan bin: RNA biosynthesis > RNA polymerase II-dependent transcription > transcription initiation > TATA box-binding protein (TBP) regulation > NC2 regulator heterodimer
Species: Lupinus albus
Database: MapMan bin assignment (PLAZA 5.0)
Identifier: 15.3.3.6.1
Parent bin: RNA biosynthesis > RNA polymerase II-dependent transcription > transcription initiation > TATA box-binding protein (TBP) regulation
Child terms with annotated genes: RNA biosynthesis > RNA polymerase II-dependent transcription > transcription initiation > TATA box-binding protein (TBP) regulation > NC2 regulator heterodimer > component alpha (5); RNA biosynthesis > RNA polymerase II-dependent transcription > transcription initiation > TATA box-binding protein (TBP) regulation > NC2 regulator heterodimer > component beta (4)

RNA biosynthesis > RNA polymerase II-dependent transcription > transcription initiation > TATA box-binding protein (TBP) regulation > NC2 regulator heterodimer > component alpha (5):
- Lalb_Chr03g0032591
- Lalb_Chr10g0106061
- Lalb_Chr17g0347751
- Lalb_Chr18g0048111
- Lalb_Chr19g0132861

RNA biosynthesis > RNA polymerase II-dependent transcription > transcription initiation > TATA box-binding protein (TBP) regulation > NC2 regulator heterodimer > component beta (4):
Lalb_Chr07g0178501, Lalb_Chr08g0235361, Lalb_Chr13g0302501, Lalb_Chr23g0274121
